# DNA damage response > base excision repair (BER) > flap structure-specific endonuclease (FEN1)

Organism: Lupinus albus
Source: MapMan bin assignment (PLAZA 5.0)

Genes assigned to this bin (2):
- Lalb_Chr02g0147421
- Lalb_Chr06g0167231

Identifier: 14.5.8
Parent bin: DNA damage response > base excision repair (BER)
